A KEGG organism pathway
Organism: Streptococcus ruminantium (Prokaryotes > Bacteria > Bacilli > Streptococcus)
Projected from a reference pathway through KEGG orthologs, so not all of it need apply to this organism.

## Reactions
  Nicotinate D-ribonucleotide <=> Deamino-NAD+. ATP + Nicotinate D-ribonucleotide <=> Diphosphate + Deamino-NAD+ (R03005, EC 2.7.7.18). Catalysed by nicotinate-nucleotide adenylyltransferase: SR187_1835.
  Deamino-NAD+ => NAD+. ATP + Deamino-NAD+ + Ammonia <=> AMP + Diphosphate + NAD+ (R00189, EC 6.3.1.5). Catalysed by NAD+ synthase: SR187_7525.
  Nicotinate D-ribonucleotide <=> Nicotinate. Nicotinate D-ribonucleotide + Diphosphate + ADP + Orthophosphate <=> Nicotinate + 5-Phospho-alpha-D-ribose 1-diphosphate + ATP + H2O + H+ (R01724, EC 6.3.4.21). Catalysed by nicotinate phosphoribosyltransferase: SR187_7520.
  Nicotinate D-ribonucleotide => Nicotinate D-ribonucleoside. Nicotinate D-ribonucleotide + H2O <=> Nicotinate D-ribonucleoside + Orthophosphate (R03346, EC 3.1.3.5). Catalysed by 5'-nucleotidase: SR187_6720; 2',3'-cyclic-nucleotide 2'-phosphodiesterase / 3'-nucleotidase / 5'-nucleotidase: SR187_4535.
  Nicotinate D-ribonucleoside <=> Nicotinate. Nicotinate D-ribonucleoside + Orthophosphate <=> Nicotinate + alpha-D-Ribose 1-phosphate + H+ (R02295, EC 2.4.2.1). Catalysed by purine-nucleoside phosphorylase: SR187_3690; purine-nucleoside phosphorylase: SR187_3695.
  Nicotinamide D-ribonucleotide <=> NAD+. ATP + Nicotinamide D-ribonucleotide <=> Diphosphate + NAD+ (R00137, EC 2.7.7.18). Catalysed by nicotinate-nucleotide adenylyltransferase: SR187_1835.
  NAD+ => NADP+. ATP + NAD+ <=> ADP + NADP+ (R00104, EC 2.7.1.23). Catalysed by NAD+ kinase: SR187_4270.
  Nicotinamide D-ribonucleotide => Nicotinamide-beta-riboside. Nicotinamide D-ribonucleotide + H2O <=> Nicotinamide-beta-riboside + Orthophosphate (R02323, EC 3.1.3.5). Catalysed by 5'-nucleotidase: SR187_6720; 2',3'-cyclic-nucleotide 2'-phosphodiesterase / 3'-nucleotidase / 5'-nucleotidase: SR187_4535.
  Nicotinamide-beta-riboside <=> Nicotinamide. Nicotinamide-beta-riboside + Orthophosphate <=> Nicotinamide + alpha-D-Ribose 1-phosphate (R02294, EC 2.4.2.1). Catalysed by purine-nucleoside phosphorylase: SR187_3690; purine-nucleoside phosphorylase: SR187_3695.

This pathway is Nicotinate and nicotinamide metabolism - Streptococcus ruminantium.
KEGG pathway srq00760
Class: Metabolism > Metabolism of cofactors and vitamins
